A KEGG organism pathway
Organism: Streptococcus parauberis (Prokaryotes > Bacteria > Bacilli > Streptococcus)
Derived from the reference map by orthology, which does not show that the pathway is active here.

## Reactions
Malonyl-CoA + Acyl-carrier protein => Malonyl-[acyl-carrier protein]. Malonyl-CoA + Acyl-carrier protein <=> CoA + Malonyl-[acyl-carrier protein] (R01626, EC 2.3.1.39). Catalysed by [acyl-carrier-protein] S-malonyltransferase: fabD (STP_0207).
Apo-[acyl-carrier protein] => Acyl-carrier protein. CoA + Apo-[acyl-carrier protein] <=> Adenosine 3',5'-bisphosphate + Acyl-carrier protein (R01625, EC 2.7.8.7). Catalysed by holo-[acyl-carrier protein] synthase: STP_0167.

## Other genes on the map
STP_0023: acyl carrier protein [K02078]
acpP (STP_0205): acyl carrier protein (ACP) [K02078]

This pathway is Mycolic acid biosynthesis - Streptococcus parauberis.
KEGG pathway stk00074
Class: Metabolism > Lipid metabolism

Mycolic acids are alpha-alkyl, beta-hydroxy long-chain fatty acids, which are essential components of the cell walls of mycobacteria and related bacteria such as Nocardia and Rhodococcus. The structures of mycolic acids are composed of a meromycolic chain and an alpha-branch. Functional groups and carbon chain lengths vary depending on the genus, species and strain levels of bacteria. Corynebacteria also synthesize mycolic acids, called corynomycolic acids, which are shorter and less modified than mycobacterial mycolic acids. In mycobacteria, the biosynthetic pathway starts with de novo synthesis and elongation of fatty acids by FAS I and FAS II, respectively. FAS II products undergo further elongation, desaturation and modification to produce meromycolic acids, while carboxylation of very-long-chain acyl-CoA further elongated by FAS I yields carboxyacyl-CoA (alpha-branch). Mycolic beta-ketoester formed by condensation of the activated meromycolic chain and the carboxylated acyl chain, upon reduction, leads to the mature mycolate, TMM (trehalose monomycolate). Mycolyltransferase (Ag85) then catalyzes the transfer of a mycolate from TMM to the cell wall arabinogalactan and to other TMMs to form mAGP and TDM (trehalose dimycolate), respectively.
